A KEGG organism pathway
Organism: Oceanimonas sp. GK1 (Prokaryotes > Bacteria > other Gammaproteobacteria > Oceanimonas)
Projected from a reference pathway through KEGG orthologs, so not all of it need apply to this organism.

## Reaction sequence 1
1) Phosphoenolpyruvate + D-Erythrose 4-phosphate => 2-Dehydro-3-deoxy-D-arabino-heptonate 7-phosphate. Phosphoenolpyruvate + D-Erythrose 4-phosphate + H2O <=> 2-Dehydro-3-deoxy-D-arabino-heptonate 7-phosphate + Orthophosphate (R01826, EC 2.5.1.54). Catalysed by 3-deoxy-7-phosphoheptulonate synthase: GU3_06095, GU3_08260, GU3_13175.
2) 2-Dehydro-3-deoxy-D-arabino-heptonate 7-phosphate => 3-Dehydroquinate. 2-Dehydro-3-deoxy-D-arabino-heptonate 7-phosphate <=> 3-Dehydroquinate + Orthophosphate (R03083, EC 4.2.3.4). Catalysed by 3-dehydroquinate synthase: aroB (GU3_14935).
3) 3-Dehydroquinate <=> 3-Dehydroshikimate. 3-Dehydroquinate <=> 3-Dehydroshikimate + H2O (R03084, EC 4.2.1.10). Catalysed by 3-dehydroquinate dehydratase II: GU3_05700.
4) 3-Dehydroshikimate <=> Shikimate. Shikimate + NADP+ <=> 3-Dehydroshikimate + NADPH + H+ (R02413, EC 1.1.1.25). Catalysed by shikimate dehydrogenase: aroE (GU3_00020).
5) Shikimate => Shikimate 3-phosphate. ATP + Shikimate <=> ADP + Shikimate 3-phosphate (R02412, EC 2.7.1.71). Catalysed by shikimate kinase: aroK (GU3_14940).
6) Shikimate 3-phosphate <=> 5-O-(1-Carboxyvinyl)-3-phosphoshikimate. Phosphoenolpyruvate + Shikimate 3-phosphate <=> Orthophosphate + 5-O-(1-Carboxyvinyl)-3-phosphoshikimate (R03460, EC 2.5.1.19). Catalysed by 3-phosphoshikimate 1-carboxyvinyltransferase: GU3_11275.
7) 5-O-(1-Carboxyvinyl)-3-phosphoshikimate => Chorismate. 5-O-(1-Carboxyvinyl)-3-phosphoshikimate <=> Chorismate + Orthophosphate (R01714, EC 4.2.3.5). Catalysed by chorismate synthase: GU3_10830.

## Reaction sequence 2
1) Chorismate => Anthranilate. Chorismate + Ammonia <=> Anthranilate + Pyruvate + H2O (R00985, EC 4.1.3.27). Catalysed by anthranilate synthase component I: GU3_12570; anthranilate synthase component II: GU3_12575. Alternatively: Chorismate + L-Glutamine <=> Anthranilate + Pyruvate + L-Glutamate (R00986, EC 4.1.3.27). Catalysed by anthranilate synthase component I: GU3_12570; anthranilate synthase component II: GU3_12575.
2) Anthranilate <=> N-(5-Phospho-D-ribosyl)anthranilate. N-(5-Phospho-D-ribosyl)anthranilate + Diphosphate <=> Anthranilate + 5-Phospho-alpha-D-ribose 1-diphosphate (R01073, EC 2.4.2.18). Catalysed by anthranilate phosphoribosyltransferase: trpD (GU3_12580).
3) N-(5-Phospho-D-ribosyl)anthranilate <=> 1-(2-Carboxyphenylamino)-1-deoxy-D-ribulose 5-phosphate (R03509, EC 5.3.1.24). Catalysed by indole-3-glycerol phosphate synthase / phosphoribosylanthranilate isomerase: GU3_12585.
4) 1-(2-Carboxyphenylamino)-1-deoxy-D-ribulose 5-phosphate <=> Indoleglycerol phosphate. 1-(2-Carboxyphenylamino)-1-deoxy-D-ribulose 5-phosphate <=> Indoleglycerol phosphate + CO2 + H2O (R03508, EC 4.1.1.48). Catalysed by indole-3-glycerol phosphate synthase / phosphoribosylanthranilate isomerase: GU3_12585.
5) Indoleglycerol phosphate <=> L-Tryptophan. L-Serine + Indoleglycerol phosphate <=> L-Tryptophan + D-Glyceraldehyde 3-phosphate + H2O (R02722, EC 4.2.1.20). Catalysed by tryptophan synthase alpha chain: GU3_12595; tryptophan synthase beta chain: GU3_02985, GU3_12590.

## Reaction sequence 3
1) Chorismate <=> Prephenate (R01715, EC 5.4.99.5). Catalysed by chorismate mutase / prephenate dehydratase: GU3_06740; chorismate mutase / prephenate dehydrogenase: tyrA (GU3_13170).
2) Prephenate => Phenylpyruvate. Prephenate <=> Phenylpyruvate + H2O + CO2 (R01373, EC 4.2.1.51). Catalysed by chorismate mutase / prephenate dehydratase: GU3_06740.
3) Phenylpyruvate <=> L-Phenylalanine. L-Phenylalanine + 2-Oxoglutarate <=> Phenylpyruvate + L-Glutamate (R00694, EC 2.6.1.57, 2.6.1.9). Catalysed by histidinol-phosphate aminotransferase: GU3_10005, GU3_11280; aromatic-amino-acid transaminase: GU3_10435.

## Reaction sequence 4
1) Chorismate <=> Prephenate. Reaction R01715 (GU3_06740, tyrA), as in step 1 of reaction sequence 3.
2) Prephenate <=> 3-(4-Hydroxyphenyl)pyruvate. Prephenate + NAD+ <=> 3-(4-Hydroxyphenyl)pyruvate + CO2 + NADH + H+ (R01728, EC 1.3.1.12). Catalysed by chorismate mutase / prephenate dehydrogenase: tyrA.
3) 3-(4-Hydroxyphenyl)pyruvate <=> L-Tyrosine. L-Tyrosine + 2-Oxoglutarate <=> 3-(4-Hydroxyphenyl)pyruvate + L-Glutamate (R00734, EC 2.6.1.57, 2.6.1.9). Catalysed by histidinol-phosphate aminotransferase: GU3_10005, GU3_11280; aromatic-amino-acid transaminase: GU3_10435.

## Further reactions
- Prephenate => L-Arogenate. Oxaloacetate + L-Arogenate <=> L-Aspartate + Prephenate (R01731, EC 2.6.1.57). Catalysed by aromatic-amino-acid transaminase: GU3_10435.
- L-Arogenate => L-Phenylalanine. L-Arogenate <=> L-Phenylalanine + H2O + CO2 (R00691, EC 4.2.1.51). Catalysed by chorismate mutase / prephenate dehydratase: GU3_06740.
- Indoleglycerol phosphate <=> Indole. Indoleglycerol phosphate <=> Indole + D-Glyceraldehyde 3-phosphate (R02340, EC 4.2.1.20). Catalysed by tryptophan synthase alpha chain: GU3_12595; tryptophan synthase beta chain: GU3_02985, GU3_12590.
- Indole => L-Tryptophan. L-Serine + Indole <=> L-Tryptophan + H2O (R00674, EC 4.2.1.20). Catalysed by tryptophan synthase alpha chain: GU3_12595; tryptophan synthase beta chain: GU3_02985, GU3_12590.
- L-Phenylalanine => L-Tyrosine. Tetrahydrobiopterin + L-Phenylalanine + Oxygen <=> Dihydrobiopterin + L-Tyrosine + H2O (R01795, EC 1.14.16.1). Catalysed by phenylalanine-4-hydroxylase: phhA (GU3_14495).

## Compounds on the reference map, across all species
Phosphoenolpyruvate; L-Tryptophan; L-Phenylalanine; L-Tyrosine; Anthranilate; 5-Phospho-alpha-D-ribose 1-diphosphate; Phenylpyruvate; 3,4-Dihydroxybenzoate; Chorismate; Prephenate; D-Erythrose 4-phosphate; Quinate; D-Fructose 1,6-bisphosphate; L-Aspartate 4-semialdehyde; Indole; Shikimate; 3-Hydroxybenzoate; L-Arogenate; 3-Dehydroquinate; D-Fructose 1-phosphate; 3-(4-Hydroxyphenyl)pyruvate; 5-O-(1-Carboxyvinyl)-3-phosphoshikimate; 1-(2-Carboxyphenylamino)-1-deoxy-D-ribulose 5-phosphate; 3-Dehydroshikimate; Shikimate 3-phosphate; Indoleglycerol phosphate; N-(5-Phospho-D-ribosyl)anthranilate; 2-Dehydro-3-deoxy-D-arabino-heptonate 7-phosphate; 6-Deoxy-5-ketofructose 1-phosphate; 2-Amino-3,7-dideoxy-D-threo-hept-6-ulosonic acid; L-Homophenylalanine; 2-Oxo-4-phenylbutyric acid; 2-Benzylmalic acid; 3-Benzylmalic acid; (4R,5R)-4,5-Dihydroxycyclohexa-1(6),2-diene-1-carboxylate

The pathway described above: Phenylalanine, tyrosine and tryptophan biosynthesis - Oceanimonas sp. GK1
KEGG pathway oce00400
Class: Metabolism > Amino acid metabolism

## Modules complete in this genome
- Shikimate pathway, phosphoenolpyruvate + erythrose-4P => chorismate (M00022)
- Tryptophan biosynthesis, chorismate => tryptophan (M00023)
- Phenylalanine biosynthesis, chorismate => phenylpyruvate => phenylalanine (M00024)
- Tyrosine biosynthesis, chorismate => HPP => tyrosine (M00025)

## Related pathways
- Glycolysis / Gluconeogenesis; Pentose phosphate pathway; Ubiquinone and other terpenoid-quinone biosynthesis; Tyrosine metabolism; Phenylalanine metabolism; Benzoate degradation; Tryptophan metabolism; Carbon fixation by Calvin cycle; Folate biosynthesis; Biosynthesis of siderophore group nonribosomal peptides
